MapMan bin: Photosynthesis > photophosphorylation > Cytb6/f to PS-I electron carriers > cytochrome hemoprotein (Cytc6a)
Species: Anthoceros agrestis
Database: MapMan bin assignment (PLAZA 5.0)
Identifier: 1.1.3.2
Parent bin: Photosynthesis > photophosphorylation > Cytb6/f to PS-I electron carriers

Genes assigned to this bin (1):
- AagrBONN_evm.TU.Sc2ySwM_369.234
